A KEGG organism pathway
Organism: Dermacentor albipictus (winter tick) (Eukaryotes > Animals > other Arthropods > Chelicerates)
Derived from the reference map by orthology, which does not show that the pathway is active here.

[Interactions and regulation (reference wiring, genes placed by orthology)]
- mnd group (mnd, 135900068 [SLC7A5], 139050325 [SLC7A5], 139050368 [SLC7A5], 139050476 [SLC7A5], 139050541 [SLC7A5], 139050542 [SLC7A5], 139050543 [SLC7A5], 139050679 [SLC7A5], 139051035 [SLC7A5]) binds 135897536 [SLC3A2].

[Genes]
- 135900068: large neutral amino acids transporter small subunit 2-like [K13780]
- mnd (135900071): (RefSeq) Y+L amino acid transporter 2 isoform X1 [K13780]
- 139050325: b(0,+)-type amino acid transporter 1-like [K13780]
- 139050368: b(0,+)-type amino acid transporter 1-like isoform X1 [K13780]
- 139050476: b(0,+)-type amino acid transporter 1-like [K13780]
- 139050541: b(0,+)-type amino acid transporter 1-like isoform X1 [K13780]
- 139050542: Y+L amino acid transporter 2-like [K13780]
- 139050543: b(0,+)-type amino acid transporter 1-like isoform X1 [K13780]
- 139050679: Y+L amino acid transporter 2-like isoform X1 [K13780]
- 139051035: b(0,+)-type amino acid transporter 1-like isoform X1 [K13780]
- 135897536: amino acid transporter heavy chain SLC3A1-like [K06519]
- 135911152: neutral amino acid transporter 9-like [K14995]
- 139059293: V-type proton ATPase catalytic subunit A-like [K02145; EC 7.1.2.2]
- Vha55 (135900409): (RefSeq) V-type proton ATPase subunit [K02147]
- Vha44 (135907186): (RefSeq) V-type proton ATPase subunit [K02148]

The pathway described above: mTOR signaling pathway - Dermacentor albipictus (winter tick)
KEGG pathway dalb04150
Class: Environmental Information Processing > Signal transduction

The mammalian (mechanistic) target of rapamycin (mTOR) is a highly conserved serine/threonine protein kinase, which exists in two complexes termed mTOR complex 1 (mTORC1) and 2 (mTORC2). mTORC1 contains mTOR, Raptor, PRAS40, Deptor, mLST8, Tel2 and Tti1. mTORC1 is activated by the presence of growth factors, amino acids, energy status, stress and oxygen levels to regulate several biological processes, including lipid metabolism, autophagy, protein synthesis and ribosome biogenesis. On the other hand, mTORC2, which consists of mTOR, mSin1, Rictor, Protor, Deptor, mLST8, Tel2 and Tti1, responds to growth factors and controls cytoskeletal organization, metabolism and survival.
